One subsystem of EMBL GEMs Lactobacillus odoratitofui DSM 19909 JCM 15043, a genome-scale metabolic model of Lactobacillus odoratitofui DSM 19909 JCM 15043: 101 reactions and 30 genes.
The model file names no subsystems; reactions are grouped by the subsystem or pathway that their identifiers have in BiGG, VMH, KEGG or MetaCyc, so a group may be only a fragment of its pathway.

- Acetoacetyl-ACP + H+ + Nicotinamide adenine dinucleotide phosphate - reduced <=> (3R)-3-Hydroxyacyl-[acyl-carrier protein] + Nicotinamide adenine dinucleotide phosphate in the cytosol. 3-oxoacyl-[acyl-carrier-protein] reductase (n-C4:0) (EC 1.1.1.100), encoded by WP_056947054.1 or WP_056947505.1 or WP_056947651.1 or WP_056947782.1.
- (3R)-3-Hydroxyacyl-[acyl-carrier protein] => But-2-enoyl-[acyl-carrier protein] + H2O in the cytosol. 3-hydroxyacyl-[acyl-carrier-protein] dehydratase (n-C4:0) (EC 4.2.1.58), encoded by WP_056947784.1.
- But-2-enoyl-[acyl-carrier protein] + H+ + Nicotinamide adenine dinucleotide - reduced => Butyryl-ACP (n-C4:0ACP) + Nicotinamide adenine dinucleotide in the cytosol. Enoyl-[acyl-carrier-protein] reductase (NADH) (n-C4:0) (EC 2.3.1.-), encoded by WP_056946772.1 or WP_056947778.1.
- Butyryl-ACP (n-C4:0ACP) + H+ + Malonyl-[acyl-carrier protein] => 3-Oxohexanoyl-[acyl-carrier protein] + Acyl carrier protein + CO2 in the cytosol. 3-oxoacyl-[acyl-carrier-protein] synthase (n-C6:0) (EC 2.3.1.86), encoded by WP_054700034.1 or WP_056947774.1.
- 3-Oxohexanoyl-[acyl-carrier protein] + H+ + Nicotinamide adenine dinucleotide phosphate - reduced <=> (R)-3-Hydroxyhexanoyl-[acyl-carrier protein] + Nicotinamide adenine dinucleotide phosphate in the cytosol. 3-oxoacyl-[acyl-carrier-protein] reductase (n-C6:0) (EC 2.3.1.86), encoded by WP_056947054.1 or WP_056947505.1 or WP_056947651.1 or WP_056947782.1.
- (R)-3-Hydroxyhexanoyl-[acyl-carrier protein] => H2O + Trans-Hex-2-enoyl-[acyl-carrier protein] in the cytosol. 3-hydroxyacyl-[acyl-carrier-protein] dehydratase (n-C6:0) (EC 4.2.1.59), encoded by WP_056947784.1.
- H+ + Nicotinamide adenine dinucleotide - reduced + Trans-Hex-2-enoyl-[acyl-carrier protein] => Hexanoyl-ACP (n-C6:0ACP) + Nicotinamide adenine dinucleotide in the cytosol. Enoyl-[acyl-carrier-protein] reductase (NADH) (n-C6:0) (EC 2.3.1.-), encoded by WP_056946772.1 or WP_056947778.1.
- H+ + Hexanoyl-ACP (n-C6:0ACP) + Malonyl-[acyl-carrier protein] => 3-Oxooctanoyl-[acyl-carrier protein] + Acyl carrier protein + CO2 in the cytosol. 3-oxoacyl-[acyl-carrier-protein] synthase (n-C8:0) (EC 2.3.1.86), encoded by WP_054700034.1 or WP_056947774.1.
- 3-Oxooctanoyl-[acyl-carrier protein] + H+ + Nicotinamide adenine dinucleotide phosphate - reduced <=> (R)-3-Hydroxyoctanoyl-[acyl-carrier protein] + Nicotinamide adenine dinucleotide phosphate in the cytosol. 3-oxoacyl-[acyl-carrier-protein] reductase (n-C8:0) (EC 2.3.1.86), encoded by WP_056947054.1 or WP_056947505.1 or WP_056947651.1 or WP_056947782.1.
- (R)-3-Hydroxyoctanoyl-[acyl-carrier protein] => H2O + Trans-Oct-2-enoyl-[acyl-carrier protein] in the cytosol. 3-hydroxyacyl-[acyl-carrier-protein] dehydratase (n-C8:0) (EC 4.2.1.59), encoded by WP_056947784.1.
- H+ + Nicotinamide adenine dinucleotide - reduced + Trans-Oct-2-enoyl-[acyl-carrier protein] => Nicotinamide adenine dinucleotide + Octanoyl-ACP (n-C8:0ACP) in the cytosol. Enoyl-[acyl-carrier-protein] reductase (NADH) (n-C8:0) (EC 2.3.1.-), encoded by WP_056946772.1 or WP_056947778.1.
- H+ + Malonyl-[acyl-carrier protein] + Octanoyl-ACP (n-C8:0ACP) => 3-Oxodecanoyl-[acyl-carrier protein] + Acyl carrier protein + CO2 in the cytosol. 3-oxoacyl-[acyl-carrier-protein] synthase (n-C10:0) (EC 2.3.1.86), encoded by WP_054700034.1 or WP_056947774.1.
- 3-Oxodecanoyl-[acyl-carrier protein] + H+ + Nicotinamide adenine dinucleotide phosphate - reduced <=> (R)-3-Hydroxydecanoyl-[acyl-carrier protein] + Nicotinamide adenine dinucleotide phosphate in the cytosol. 3-oxoacyl-[acyl-carrier-protein] reductase (n-C10:0) (EC 2.3.1.86), encoded by WP_056947054.1 or WP_056947505.1 or WP_056947651.1 or WP_056947782.1.
- (R)-3-Hydroxydecanoyl-[acyl-carrier protein] => H2O + Trans-Dec-2-enoyl-[acyl-carrier protein] in the cytosol. 3-hydroxyacyl-[acyl-carrier-protein] dehydratase (n-C10:0) (EC 4.2.1.59), encoded by WP_056947784.1.
- H+ + Nicotinamide adenine dinucleotide - reduced + Trans-Dec-2-enoyl-[acyl-carrier protein] => Decanoyl-ACP (n-C10:0ACP) + Nicotinamide adenine dinucleotide in the cytosol. Enoyl-[acyl-carrier-protein] reductase (NADH) (n-C10:0) (EC 2.3.1.-), encoded by WP_056946772.1 or WP_056947778.1.
- Decanoyl-ACP (n-C10:0ACP) + H+ + Malonyl-[acyl-carrier protein] => 3-Oxododecanoyl-[acyl-carrier protein] + Acyl carrier protein + CO2 in the cytosol. 3-oxoacyl-[acyl-carrier-protein] synthase (n-C12:0) (EC 2.3.1.86), encoded by WP_054700034.1 or WP_056947774.1.
- 3-Oxododecanoyl-[acyl-carrier protein] + H+ + Nicotinamide adenine dinucleotide phosphate - reduced <=> (R)-3-Hydroxydodecanoyl-[acyl-carrier protein] + Nicotinamide adenine dinucleotide phosphate in the cytosol. 3-oxoacyl-[acyl-carrier-protein] reductase (n-C12:0) (EC 2.3.1.86), encoded by WP_056947054.1 or WP_056947505.1 or WP_056947651.1 or WP_056947782.1.
- (R)-3-Hydroxydodecanoyl-[acyl-carrier protein] => H2O + Trans-Dodec-2-enoyl-[acyl-carrier protein] in the cytosol. 3-hydroxyacyl-[acyl-carrier-protein] dehydratase (n-C12:0) (EC 4.2.1.59), encoded by WP_056947784.1.
- H+ + Nicotinamide adenine dinucleotide - reduced + Trans-Dodec-2-enoyl-[acyl-carrier protein] => Dodecanoyl-ACP (n-C12:0ACP) + Nicotinamide adenine dinucleotide in the cytosol. Enoyl-[acyl-carrier-protein] reductase (NADH) (n-C12:0) (EC 2.3.1.-), encoded by WP_056946772.1 or WP_056947778.1.
- Dodecanoyl-ACP (n-C12:0ACP) + H+ + Malonyl-[acyl-carrier protein] => 3-Oxotetradecanoyl-[acyl-carrier protein] + Acyl carrier protein + CO2 in the cytosol. 3-oxoacyl-[acyl-carrier-protein] synthase (n-C14:0) (EC 2.3.1.86), encoded by WP_054700034.1 or WP_056947774.1.
- 3-Oxotetradecanoyl-[acyl-carrier protein] + H+ + Nicotinamide adenine dinucleotide phosphate - reduced <=> (R)-3-Hydroxytetradecanoyl-[acyl-carrier protein] + Nicotinamide adenine dinucleotide phosphate in the cytosol. 3-oxoacyl-[acyl-carrier-protein] reductase (n-C14:0) (EC 2.3.1.86), encoded by WP_056947054.1 or WP_056947505.1 or WP_056947651.1 or WP_056947782.1.
- (R)-3-Hydroxytetradecanoyl-[acyl-carrier protein] => H2O + Trans-Tetradec-2-enoyl-[acyl-carrier protein] in the cytosol. 3-hydroxyacyl-[acyl-carrier-protein] dehydratase (n-C14:0) (EC 4.2.1.59), encoded by WP_056947784.1.
- H+ + Nicotinamide adenine dinucleotide - reduced + Trans-Tetradec-2-enoyl-[acyl-carrier protein] => Myristoyl-ACP (n-C14:0ACP) + Nicotinamide adenine dinucleotide in the cytosol. Enoyl-[acyl-carrier-protein] reductase (NADH) (n-C14:0) (EC 2.3.1.-), encoded by WP_056946772.1 or WP_056947778.1.
- H+ + Malonyl-[acyl-carrier protein] + Myristoyl-ACP (n-C14:0ACP) => 3-Oxohexadecanoyl-[acyl-carrier protein] + Acyl carrier protein + CO2 in the cytosol. 3-oxoacyl-[acyl-carrier-protein] synthase (n-C16:0) (EC 2.3.1.86), encoded by WP_054700034.1 or WP_056947774.1.
- 3-Oxohexadecanoyl-[acyl-carrier protein] + H+ + Nicotinamide adenine dinucleotide phosphate - reduced <=> R-3-hydroxypalmitoyl-[acyl-carrier protein] + Nicotinamide adenine dinucleotide phosphate in the cytosol. 3-oxoacyl-[acyl-carrier-protein] reductase (n-C16:0) (EC 2.3.1.86), encoded by WP_056947054.1 or WP_056947505.1 or WP_056947651.1 or WP_056947782.1.
- R-3-hydroxypalmitoyl-[acyl-carrier protein] => H2O + Trans-Hexadec-2-enoyl-[acyl-carrier protein] in the cytosol. 3-hydroxyacyl-[acyl-carrier-protein] dehydratase (n-C16:0) (EC 4.2.1.59), encoded by WP_056947784.1.
- H+ + Nicotinamide adenine dinucleotide - reduced + Trans-Hexadec-2-enoyl-[acyl-carrier protein] => Nicotinamide adenine dinucleotide + Palmitoyl-ACP (n-C16:0ACP) in the cytosol. Enoyl-[acyl-carrier-protein] reductase (NADH) (n-C16:0) (EC 1.3.1.9), encoded by WP_056946772.1 or WP_056947778.1.
- H+ + Malonyl-[acyl-carrier protein] + Palmitoyl-ACP (n-C16:0ACP) => 3-Oxooctadecanoyl-[acyl-carrier protein] + Acyl carrier protein + CO2 in the cytosol. 3-oxoacyl-[acyl-carrier-protein] synthase (n-C18:0) (EC 2.3.1.41), encoded by WP_054700034.1 or WP_056947774.1.
- 3-Oxooctadecanoyl-[acyl-carrier protein] + H+ + Nicotinamide adenine dinucleotide phosphate - reduced <=> (R)-3-Hydroxyoctadecanoyl-[acyl-carrier protein] + Nicotinamide adenine dinucleotide phosphate in the cytosol. 3-oxoacyl-[acyl-carrier-protein] reductase (n-C18:0) (EC 1.1.1.100), encoded by WP_056947054.1 or WP_056947505.1 or WP_056947651.1 or WP_056947782.1.
- (R)-3-Hydroxyoctadecanoyl-[acyl-carrier protein] => H2O + Trans-octadec-2-enoyl-[acyl-carrier protein] in the cytosol. 3-hydroxyacyl-[acyl-carrier-protein] dehydratase (n-C18:0) (EC 4.2.1.61), encoded by WP_056947784.1.
- H+ + Nicotinamide adenine dinucleotide - reduced + Trans-octadec-2-enoyl-[acyl-carrier protein] => Nicotinamide adenine dinucleotide + Octadecanoyl-ACP (n-C18:0ACP) in the cytosol. Enoyl-[acyl-carrier-protein] reductase (NADH) (n-C18:0) (EC 1.3.1.9), encoded by WP_056946772.1 or WP_056947778.1.
- H+ + Nicotinamide adenine dinucleotide phosphate - reduced + Trans-octadec-2-enoyl-[acyl-carrier protein] => Nicotinamide adenine dinucleotide phosphate + Octadecanoyl-ACP (n-C18:0ACP) in the cytosol. Enoyl-[acyl-carrier-protein] reductase (NADPH) (n-C18:0) (EC 1.3.1.10), encoded by WP_056946772.1.
- Acyl carrier protein + ATP + Tetradecanoate (n-C14:0) => AMP + Myristoyl-ACP (n-C14:0ACP) + Diphosphate in the cytosol. Acyl-[acyl-carrier-protein] synthetase (n-C14:0) (EC 6.2.1.20), no gene assigned.
- Acyl carrier protein + ATP + Tetradecenoate (n-C14:1) => AMP + Diphosphate + Cis-tetradec-7-enoyl-[acyl-carrier protein] (n-C14:1) in the cytosol. Acyl-[acyl-carrier-protein] synthetase  (n-C14:1) (EC 6.2.1.20), no gene assigned.
- H+ + Malonyl-[acyl-carrier protein] + Cis-tetradec-7-enoyl-[acyl-carrier protein] (n-C14:1) => 3-oxo-cis-palm-9-eoyl-[acyl-carrier protein] + Acyl carrier protein + CO2 in the cytosol. 3-oxoacyl-[acyl-carrier-protein] synthase (n-C16:1) (EC 2.3.1.41), encoded by WP_054700034.1 or WP_056947774.1.
- 3-oxo-cis-palm-9-eoyl-[acyl-carrier protein] + H+ + Nicotinamide adenine dinucleotide phosphate - reduced => (R)-3-hydroxy-cis-palm-9-eoyl-[acyl-carrier protein] + Nicotinamide adenine dinucleotide phosphate in the cytosol. 3-oxoacyl-[acyl-carrier-protein] reductase (n-C16:1) (EC 1.1.1.100), encoded by WP_056947054.1 or WP_056947505.1 or WP_056947651.1 or WP_056947782.1.
- (R)-3-hydroxy-cis-palm-9-eoyl-[acyl-carrier protein] => H2O + Trans-3-cis-9-palmitoleoyl-[acyl-carrier protein] in the cytosol. 3-hydroxyacyl-[acyl-carrier-protein] dehydratase (n-C16:1) (EC 4.2.1.61), encoded by WP_056947784.1.
- H+ + Nicotinamide adenine dinucleotide - reduced + Trans-3-cis-9-palmitoleoyl-[acyl-carrier protein] => Cis-hexadec-9-enoyl-[acyl-carrier protein] (n-C16:1) + Nicotinamide adenine dinucleotide in the cytosol. Enoyl-[acyl-carrier-protein] reductase (NADH) (n-C16:1) (EC 1.3.1.9), encoded by WP_056946772.1 or WP_056947778.1.
- H+ + Cis-hexadec-9-enoyl-[acyl-carrier protein] (n-C16:1) + Malonyl-[acyl-carrier protein] => 3-oxo-cis-vacc-11-enoyl-[acyl-carrier protein] + Acyl carrier protein + CO2 in the cytosol. 3-oxoacyl-[acyl-carrier-protein] synthase (n-C18:1) (EC 2.3.1.179), encoded by WP_054700034.1 or WP_056947774.1.
- 3-oxo-cis-vacc-11-enoyl-[acyl-carrier protein] + H+ + Nicotinamide adenine dinucleotide phosphate - reduced => (R)-3-hydroxy-cis-vacc-11-enoyl-[acyl-carrier protein] + Nicotinamide adenine dinucleotide phosphate in the cytosol. 3-oxoacyl-[acyl-carrier-protein] reductase (n-C18:1) (EC 1.1.1.100), encoded by WP_056947054.1 or WP_056947505.1 or WP_056947651.1 or WP_056947782.1.
- (R)-3-hydroxy-cis-vacc-11-enoyl-[acyl-carrier protein] => H2O + Trans-3-cis-11-vacceoyl-[acyl-carrier protein] in the cytosol. 3-hydroxyacyl-[acyl-carrier-protein] dehydratase (n-C18:1) (EC 4.2.1.61), encoded by WP_056947784.1.
- H+ + Nicotinamide adenine dinucleotide - reduced + Trans-3-cis-11-vacceoyl-[acyl-carrier protein] => Nicotinamide adenine dinucleotide + Cis-octadec-11-enoyl-[acyl-carrier protein] (n-C18:1) in the cytosol. Enoyl-[acyl-carrier-protein] reductase (NADH) (n-C18:1) (EC 1.3.1.9), encoded by WP_056946772.1 or WP_056947778.1.
- H+ + Nicotinamide adenine dinucleotide phosphate - reduced + Trans-3-cis-11-vacceoyl-[acyl-carrier protein] => Nicotinamide adenine dinucleotide phosphate + Cis-octadec-11-enoyl-[acyl-carrier protein] (n-C18:1) in the cytosol. Enoyl-[acyl-carrier-protein] reductase (NADPH) (n-C18:1) (EC 1.3.1.10), encoded by WP_056946772.1.
- Acyl carrier protein + ATP + Hexadecanoate (n-C16:0) => AMP + Palmitoyl-ACP (n-C16:0ACP) + Diphosphate in the cytosol. Acyl-[acyl-carrier-protein] synthetase  (n-C16:0) (EC 6.2.1.20), no gene assigned.
- Acyl carrier protein + ATP + Hexadecenoate (n-C16:1) => AMP + Cis-hexadec-9-enoyl-[acyl-carrier protein] (n-C16:1) + Diphosphate in the cytosol. Acyl-[acyl-carrier-protein] synthetase  (n-C16:1), no gene assigned.
- Acyl carrier protein + ATP + Octadecenoate (n-C18:1) => AMP + Cis-octadec-11-enoyl-[acyl-carrier protein] (n-C18:1) + Diphosphate in the cytosol. Acyl-[acyl-carrier-protein] synthetase  (n-C18:1), no gene assigned.
- Acyl carrier protein + ATP + Octadecanoate (n-C18:0) => AMP + Octadecanoyl-ACP (n-C18:0ACP) + Diphosphate in the cytosol. Acyl-[acyl-carrier-protein] synthetase  (n-C18:0) (EC 6.2.1.20), no gene assigned.
- Acyl carrier protein + ATP + Dodecanoate (n-C12:0) => AMP + Dodecanoyl-ACP (n-C12:0ACP) + Diphosphate in the cytosol. Acyl-[acyl-carrier-protein] synthetase  (n-C12:0) (EC 6.2.1.), no gene assigned.
- H+ + Nicotinamide adenine dinucleotide phosphate - reduced + Trans-3-cis-9-palmitoleoyl-[acyl-carrier protein] => Cis-hexadec-9-enoyl-[acyl-carrier protein] (n-C16:1) + Nicotinamide adenine dinucleotide phosphate in the cytosol. Enoyl-[acyl-carrier-protein] reductase (NADPH) (n-C16:1) (EC 1.3.1.10), encoded by WP_056946772.1.
- H+ + Nicotinamide adenine dinucleotide phosphate - reduced + Trans-Hexadec-2-enoyl-[acyl-carrier protein] => Nicotinamide adenine dinucleotide phosphate + Palmitoyl-ACP (n-C16:0ACP) in the cytosol. Enoyl-[acyl-carrier-protein] reductase (NADPH) (n-C16:0) (EC 1.3.1.10), encoded by WP_056946772.1.
- H+ + Nicotinamide adenine dinucleotide phosphate - reduced + Trans-Tetradec-2-enoyl-[acyl-carrier protein] => Myristoyl-ACP (n-C14:0ACP) + Nicotinamide adenine dinucleotide phosphate in the cytosol. Enoyl-[acyl-carrier-protein] reductase (NADPH) (n-C14:0) (EC 2.3.1.86), encoded by WP_056946772.1.
- H+ + Nicotinamide adenine dinucleotide phosphate - reduced + Trans-Dodec-2-enoyl-[acyl-carrier protein] => Dodecanoyl-ACP (n-C12:0ACP) + Nicotinamide adenine dinucleotide phosphate in the cytosol. Enoyl-[acyl-carrier-protein] reductase (NADPH) (n-C12:0) (EC 2.3.1.86), encoded by WP_056946772.1.
- H+ + Nicotinamide adenine dinucleotide phosphate - reduced + Trans-Dec-2-enoyl-[acyl-carrier protein] => Decanoyl-ACP (n-C10:0ACP) + Nicotinamide adenine dinucleotide phosphate in the cytosol. Enoyl-[acyl-carrier-protein] reductase (NADPH) (n-C10:0) (EC 2.3.1.86), encoded by WP_056946772.1.
- Trans-Dec-2-enoyl-[acyl-carrier protein] <=> Cis-dec-3-enoyl-[acyl-carrier protein] (n-C10:1) in the cytosol. Trans-2-decenoyl-ACP isomerase, no gene assigned.
- Cis-dec-3-enoyl-[acyl-carrier protein] (n-C10:1) + H+ + Malonyl-[acyl-carrier protein] => 3-oxo-cis-dodec-5-enoyl-[acyl-carrier protein] + Acyl carrier protein + CO2 in the cytosol. 3-oxoacyl-[acyl-carrier-protein] synthase (n-C12:1) (EC 2.3.1.41), encoded by WP_054700034.1 or WP_056947774.1.
- 3-oxo-cis-dodec-5-enoyl-[acyl-carrier protein] + H+ + Nicotinamide adenine dinucleotide phosphate - reduced => (R)-3-hydroxy-cis-dodec-5-enoyl-[acyl-carrier protein] + Nicotinamide adenine dinucleotide phosphate in the cytosol. 3-oxoacyl-[acyl-carrier-protein] reductase (n-C12:1) (EC 1.1.1.100), encoded by WP_056947054.1 or WP_056947505.1 or WP_056947651.1 or WP_056947782.1.
- (R)-3-hydroxy-cis-dodec-5-enoyl-[acyl-carrier protein] => H2O + Trans-3-cis-5-dodecenoyl-[acyl-carrier protein] in the cytosol. 3-hydroxyacyl-[acyl-carrier-protein] dehydratase (n-C12:1) (EC 4.2.1.61), encoded by WP_056947784.1.
- H+ + Nicotinamide adenine dinucleotide - reduced + Trans-3-cis-5-dodecenoyl-[acyl-carrier protein] => Cis-dodec-5-enoyl-[acyl-carrier protein] (n-C12:1) + Nicotinamide adenine dinucleotide in the cytosol. Enoyl-[acyl-carrier-protein] reductase (NADH) (n-C12:1) (EC 1.3.1.9), encoded by WP_056946772.1 or WP_056947778.1.
- Cis-dodec-5-enoyl-[acyl-carrier protein] (n-C12:1) + H+ + Malonyl-[acyl-carrier protein] => 3-oxo-cis-myristol-7-eoyl-[acyl-carrier protein] + Acyl carrier protein + CO2 in the cytosol. 3-oxoacyl-[acyl-carrier-protein] synthase (n-C14:1) (EC 2.3.1.41), encoded by WP_054700034.1 or WP_056947774.1.
- 3-oxo-cis-myristol-7-eoyl-[acyl-carrier protein] + H+ + Nicotinamide adenine dinucleotide phosphate - reduced => (R)-3-hydroxy-cis-myristol-7-eoyl-[acyl-carrier protein] + Nicotinamide adenine dinucleotide phosphate in the cytosol. 3-oxoacyl-[acyl-carrier-protein] reductase (n-C14:1) (EC 1.1.1.100), encoded by WP_056947054.1 or WP_056947505.1 or WP_056947651.1 or WP_056947782.1.
- (R)-3-hydroxy-cis-myristol-7-eoyl-[acyl-carrier protein] => H2O + Trans-3-cis-7-myristoleoyl-[acyl-carrier protein] in the cytosol. 3-hydroxyacyl-[acyl-carrier-protein] dehydratase (n-C14:1) (EC 4.2.1.61), encoded by WP_056947784.1.
- H+ + Nicotinamide adenine dinucleotide - reduced + Trans-3-cis-7-myristoleoyl-[acyl-carrier protein] => Nicotinamide adenine dinucleotide + Cis-tetradec-7-enoyl-[acyl-carrier protein] (n-C14:1) in the cytosol. Enoyl-[acyl-carrier-protein] reductase (NADH) (n-C14:1) (EC 1.3.1.9), encoded by WP_056946772.1 or WP_056947778.1.
- H+ + Nicotinamide adenine dinucleotide phosphate - reduced + Trans-3-cis-7-myristoleoyl-[acyl-carrier protein] => Nicotinamide adenine dinucleotide phosphate + Cis-tetradec-7-enoyl-[acyl-carrier protein] (n-C14:1) in the cytosol. Enoyl-[acyl-carrier-protein] reductase (NADPH) (n-C14:1) (EC 1.3.1.10), encoded by WP_056946772.1.
- H+ + Nicotinamide adenine dinucleotide phosphate - reduced + Trans-3-cis-5-dodecenoyl-[acyl-carrier protein] => Cis-dodec-5-enoyl-[acyl-carrier protein] (n-C12:1) + Nicotinamide adenine dinucleotide phosphate in the cytosol. Enoyl-[acyl-carrier-protein] reductase (NADPH) (n-C12:1) (EC 1.3.1.10), encoded by WP_056946772.1.
- H+ + Nicotinamide adenine dinucleotide phosphate - reduced + Trans-Oct-2-enoyl-[acyl-carrier protein] => Nicotinamide adenine dinucleotide phosphate + Octanoyl-ACP (n-C8:0ACP) in the cytosol. Enoyl-[acyl-carrier-protein] reductase (NADPH) (n-C8:0) (EC 2.3.1.86), encoded by WP_056946772.1.
- H+ + Nicotinamide adenine dinucleotide phosphate - reduced + Trans-Hex-2-enoyl-[acyl-carrier protein] => Hexanoyl-ACP (n-C6:0ACP) + Nicotinamide adenine dinucleotide phosphate in the cytosol. Enoyl-[acyl-carrier-protein] reductase (NADPH) (n-C6:0) (EC 2.3.1.86), encoded by WP_056946772.1.
- But-2-enoyl-[acyl-carrier protein] + H+ + Nicotinamide adenine dinucleotide phosphate - reduced => Butyryl-ACP (n-C4:0ACP) + Nicotinamide adenine dinucleotide phosphate in the cytosol. Enoyl-[acyl-carrier-protein] reductase (NADPH) (n-C4:0) (EC 2.3.1.86), encoded by WP_056946772.1.
- 2 D-Alanine + ATP <=> ADP + D-Alanyl-D-alanine + H+ + Phosphate in the cytosol. D-alanine-D-alanine ligase (reversible) (EC 6.3.2.4), encoded by WP_056948958.1.
- D-Alanyl-D-alanine + ATP + UDP-N-acetylmuramoyl-L-alanyl-D-gamma-glutamyl-meso-2,6-diaminopimelate => ADP + H+ + Phosphate + UDP-N-acetylmuramoyl-L-alanyl-D-glutamyl-meso-2,6-diaminopimeloyl-D-alanyl-D-alanine in the cytosol. UDP-N-acetylmuramoyl-L-alanyl-D-glutamyl-meso-2,6-diaminopimeloyl-D-alanyl-D-alanine synthetase (EC 6.3.2.10), encoded by WP_054702557.1.
- Undecaprenyl phosphate + UDP-N-acetylmuramoyl-L-alanyl-D-glutamyl-meso-2,6-diaminopimeloyl-D-alanyl-D-alanine => Undecaprenyl-diphospho-N-acetylmuramoyl-L-alanyl-D-glutamyl-meso-2,6-diaminopimeloyl-D-alanyl-D-alanine + UMP in the cytosol. Phospho-N-acetylmuramoyl-pentapeptide-transferase (meso-2,6-diaminopimelate) (EC 2.7.8.13), encoded by WP_056948170.1.
- UDP-N-acetyl-D-glucosamine + Undecaprenyl-diphospho-N-acetylmuramoyl-L-alanyl-D-glutamyl-meso-2,6-diaminopimeloyl-D-alanyl-D-alanine => H+ + Undecaprenyl-diphospho-N-acetylmuramoyl-(N-acetylglucosamine)-L-ala-D-glu-meso-2,6-diaminopimeloyl-D-ala-D-ala + UDP in the cytosol. UDP-N-acetylglucosamine-N-acetylmuramyl-(pentapeptide)pyrophosphoryl-undecaprenol N-acetylglucosamine transferase (EC 2.4.1.227), encoded by WP_056948166.1.
- H2O + Palmitoyl-CoA (n-C16:0CoA) => Coenzyme A + H+ + Hexadecanoate (n-C16:0) in the cytosol. Fatty-acid-CoA thioesterase (hexadecanoate) (EC 3.1.2.22), no gene assigned.
- H2O + Octanoyl-CoA (n-C8:0CoA) => Coenzyme A + H+ + Octanoate (n-C8:0) in the cytosol. Fatty-acid-CoA thioesterase (octanoate), no gene assigned.
- ATP [cytosol] + Coenzyme A [cytosol] + H+ [periplasm] + Tetradecenoate (n-C14:1) [periplasm] => AMP [cytosol] + H+ [cytosol] + Diphosphate [cytosol] + Tetradecenoyl-CoA (n-C14:1CoA) [cytosol]. Fatty-acid-CoA ligase (tetradecenoate transport via vectoral Co-A coupling), no gene assigned.
- H2O + Tetradecenoyl-CoA (n-C14:1CoA) => Coenzyme A + H+ + Tetradecenoate (n-C14:1) in the cytosol. Fatty-acid-CoA thioesterase (tetradecenoate), no gene assigned.
- ATP [cytosol] + Coenzyme A [cytosol] + H+ [periplasm] + Hexadecenoate (n-C16:1) [periplasm] => AMP [cytosol] + H+ [cytosol] + Hexadecenoyl-CoA (n-C16:1CoA) [cytosol] + Diphosphate [cytosol]. Fatty-acid-CoA ligase (hexadecenoate transport via vectoral Co-A coupling), no gene assigned.
- H2O + Hexadecenoyl-CoA (n-C16:1CoA) => Coenzyme A + H+ + Hexadecenoate (n-C16:1) in the cytosol. Fatty-acid-CoA thioesterase (hexadecenoate), no gene assigned.
- Acetyl-CoA + D-Glucosamine 1-phosphate => N-Acetyl-D-glucosamine 1-phosphate + Coenzyme A + H+ in the cytosol. Glucosamine-1-phosphate N-acetyltransferase (EC 2.3.1.157), encoded by WP_056946588.1.
- N-Acetyl-D-glucosamine 1-phosphate + H+ + UTP => Diphosphate + UDP-N-acetyl-D-glucosamine in the cytosol. UDP-N-acetylglucosamine diphosphorylase (EC 2.7.7.23), encoded by WP_056946588.1.
- Phosphoenolpyruvate + UDP-N-acetyl-D-glucosamine => Phosphate + UDP-N-acetyl-3-O-(1-carboxyvinyl)-D-glucosamine in the cytosol. UDP-N-acetylglucosamine 1-carboxyvinyltransferase (EC 2.5.1.7), encoded by WP_056946469.1 or WP_056946579.1.
- H+ + Nicotinamide adenine dinucleotide phosphate - reduced + UDP-N-acetyl-3-O-(1-carboxyvinyl)-D-glucosamine => Nicotinamide adenine dinucleotide phosphate + UDP-N-acetylmuramate in the cytosol. UDP-N-acetylenolpyruvoylglucosamine reductase (EC 1.3.1.98), encoded by WP_056946530.1.
- L-Alanine + ATP + UDP-N-acetylmuramate => ADP + H+ + Phosphate + UDP-N-acetylmuramoyl-L-alanine in the cytosol. UDP-N-acetylmuramoyl-L-alanine synthetase (EC 6.3.2.8), encoded by WP_056947725.1.
- ATP + D-Glutamate + UDP-N-acetylmuramoyl-L-alanine => ADP + H+ + Phosphate + UDP-N-acetylmuramoyl-L-alanyl-D-glutamate in the cytosol. UDP-N-acetylmuramoyl-L-alanyl-D-glutamate synthetase (EC 6.3.2.9), encoded by WP_056948168.1.
- Meso-2,6-Diaminoheptanedioate + ATP + UDP-N-acetylmuramoyl-L-alanyl-D-glutamate => ADP + H+ + Phosphate + UDP-N-acetylmuramoyl-L-alanyl-D-gamma-glutamyl-meso-2,6-diaminopimelate in the cytosol. UDP-N-acetylmuramoyl-L-alanyl-D-glutamyl-meso-2,6-diaminopimelate synthetase (EC 6.3.2.13), encoded by WP_056946493.1 or WP_056947597.1.
- D-Glucose 1-phosphate + H+ + UTP => Diphosphate + UDPglucose in the cytosol. UTP-glucose-1-phosphate uridylyltransferase (irreversible) (EC 2.7.7.9), encoded by WP_056948953.1.
- D-Fructose 6-phosphate + L-Glutamine => D-Glucosamine 6-phosphate + L-Glutamate in the cytosol. Glutamine-fructose-6-phosphate transaminase (EC 2.6.1.16), encoded by WP_056946526.1.
- D-Glucosamine 1-phosphate <=> D-Glucosamine 6-phosphate in the cytosol. Phosphoglucosamine mutase (EC 5.4.2.10), encoded by WP_054701885.1.
- D-Glutamate <=> L-Glutamate in the cytosol. Glutamate racemase (EC 5.1.1.3), encoded by WP_054699441.1 or WP_054701425.1.
- H2O + Two linked disacharide pentapeptide and tripeptide murein units (uncrosslinked, middle of chain) => D-Alanine + Two linked disacharide tetrapeptide and tripeptide murein units (uncrosslinked, middle of chain) in the extracellular space. Murein D,D-carboxypeptidase (murein5p3p) (periplasm) (EC 3.4.16.4), encoded by WP_082603077.1.
- H2O + 1D-myo-Inositol 1-phosphate => Myo-Inositol + Phosphate in the cytosol. Myo-inositol 1-phosphatase (EC 3.1.3.25), encoded by WP_056948100.1.
- 2 Undecaprenyl-diphospho-N-acetylmuramoyl-(N-acetylglucosamine)-L-ala-D-glu-meso-2,6-diaminopimeloyl-D-ala-D-ala => 2 H+ + Two linked disacharide pentapeptide murein units (uncrosslinked, middle of chain) + 2 Undecaprenyl diphosphate in the extracellular space. Murein polymerizing transglycosylase, encoded by WP_056947704.1.
- Two linked disacharide pentapeptide murein units (uncrosslinked, middle of chain) => D-Alanine + Two disacharide linked murein units, pentapeptide crosslinked tetrapeptide (A2pm->D-ala) (middle of chain) in the extracellular space. Murein crosslinking transpeptidase 1A:(A2pm->D-ala) (periplasm), encoded by WP_056947704.1.
- H2O + Two disacharide linked murein units, pentapeptide crosslinked tetrapeptide (A2pm->D-ala) (middle of chain) => D-Alanine + Two disacharide linked murein units, tetrapeptide corsslinked tetrapeptide (A2pm->D-ala) (middle of chain) in the extracellular space. Murein D,D-carboxypeptidase (murein5px4p) (periplasm) (EC 3.4.16.4), encoded by WP_082603077.1.
- Two linked disacharide pentapeptide murein units (uncrosslinked, middle of chain) => D-Alanyl-D-alanine + Two disacharide linked murein units, pentapeptide corsslinked tripeptide (A2pm->A2pm) (middle of chain) in the extracellular space. Murein crosslinking transpeptidase 1B:(A2pm->A2pm) (periplasm), encoded by WP_056947704.1.
- H2O + Two linked disacharide pentapeptide murein units (uncrosslinked, middle of chain) => D-Alanine + Two linked disacharide pentapeptide and tetrapeptide murein units (uncrosslinked, middle of chain) in the extracellular space. Murein D,D-carboxypeptidase (murein5p5p) (periplasm) (EC 3.4.16.4), encoded by WP_082603077.1.
- H2O + Two linked disacharide pentapeptide and tetrapeptide murein units (uncrosslinked, middle of chain) => D-Alanine + Two linked disacharide tetrapeptide murein units (uncrosslinked, middle of chain) in the extracellular space. Murein D,D-carboxypeptidase (murein5p4p) (periplasm) (EC 3.4.16.4), encoded by WP_082603077.1.
- Two linked disacharide pentapeptide murein units (uncrosslinked, middle of chain) + Undecaprenyl-diphospho-N-acetylmuramoyl-(N-acetylglucosamine)-L-ala-D-glu-meso-2,6-diaminopimeloyl-D-ala-D-ala => H+ + Three linked disacharide pentapeptide murein units (uncrosslinked, middle of chain) + Undecaprenyl diphosphate in the extracellular space. Murein polymerizing transglycosylase 2 (three linked units), encoded by WP_056947704.1.
- Three linked disacharide pentapeptide murein units (uncrosslinked, middle of chain) => 2 D-Alanine + Three disacharide linked murein units (pentapeptide crosslinked tetrapeptide (A2pm->D-ala) tetrapeptide corsslinked tetrapeptide (A2pm->D-ala)) (middle of chain) in the extracellular space. Murein crosslinking transpeptidase 1A:(A2pm->D-ala) (periplasm), encoded by WP_056947704.1.
- H2O + Three disacharide linked murein units (pentapeptide crosslinked tetrapeptide (A2pm->D-ala) tetrapeptide corsslinked tetrapeptide (A2pm->D-ala)) (middle of chain) => D-Alanine + Three disacharide linked murein units (tetrapeptide crosslinked tetrapeptide (A2pm->D-ala) & tetrapeptide corsslinked tetrapeptide (A2pm->D-ala)) (middle of chain) in the extracellular space. Murein D,D-carboxypeptidase (murein5px4px4p) (periplasm) (EC 3.4.16.4), encoded by WP_082603077.1.
- H2O + Undecaprenyl diphosphate => H+ + Phosphate + Undecaprenyl phosphate in the extracellular space. Undecaprenyl-diphosphatase (periplasm), encoded by WP_054699456.1.
- H2O + Undecaprenyl diphosphate => H+ + Phosphate + Undecaprenyl phosphate in the cytosol. Undecaprenyl-diphosphatase, encoded by WP_054699456.1.

Genes: WP_056947784.1, WP_056947054.1, WP_056947505.1, WP_056947651.1, WP_056947782.1, WP_054700034.1, WP_056947774.1, WP_056948958.1, WP_056946772.1, WP_056947778.1, WP_056946588.1, WP_056948953.1, WP_056946526.1, WP_054699441.1, WP_054701425.1, WP_056947704.1, WP_082603077.1, WP_056948100.1, WP_056948170.1, WP_054701885.1, WP_056946493.1, WP_056947597.1, WP_056946469.1, WP_056946579.1, WP_056948166.1, WP_056948168.1, WP_056947725.1, WP_056946530.1, WP_054699456.1, WP_054702557.1

Subsystem: Cell Envelope Biosynthesis